Phosphate and sulfur in Acidocella facilis ATCC 35904
Subsystem of EMBL GEMs Acidocella facilis ATCC 35904, a genome-scale metabolic model of Acidocella facilis ATCC 35904. It holds 7 reactions and 1 gene.
The model file names no subsystems; reactions are grouped by the subsystem or pathway that their identifiers have in BiGG, VMH, KEGG or MetaCyc, so a group may be only a fragment of its pathway.

reaction | equation | compartment | EC | gene rule | PMID
FMN dependent monooxygenase  ethanesulfonate | O2 + Ethanesulfonate + Flavin mononucleotide reduced → Acetaldehyde + FMN + H+ + H2O + Sulfite | cytosol | - | WP_026440447.1 | -
FmnRD dependent monooxygenase  methanesulfonate | Methanesulfonate + O2 + Flavin mononucleotide reduced → Formaldehyde + FMN + H+ + H2O + Sulfite | cytosol | - | WP_026440447.1 | -
FMN dependent monooxygenase  butanesulfonate | O2 + Butanesulfonate + Flavin mononucleotide reduced → Butanal + FMN + H+ + H2O + Sulfite | cytosol | - | WP_026440447.1 | -
FMN dependent monooxygenase  hexanesulfonate | O2 + Flavin mononucleotide reduced + Hexanesulfonate → FMN + H+ + H2O + Sulfite + Hexanal | cytosol | - | WP_026440447.1 | -
FMN dependent monooxygenase  taurine | O2 + Taurine + Flavin mononucleotide reduced → FMN + H+ + H2O + Sulfite + Aminoacetaldehyde | cytosol | - | WP_026440447.1 | -
FMN dependent monooxygenase  sulfoacetate | O2 + Flavin mononucleotide reduced + Sulfoacetate → FMN + Glyoxylate + H+ + H2O + Sulfite | cytosol | - | WP_026440447.1 | -
FMN dependent monooxygenase  isethionate | O2 + Flavin mononucleotide reduced + Isethionate → FMN + Glycolaldehyde + H+ + H2O + Sulfite | cytosol | - | WP_026440447.1 | -